Galactose metabolism in Agrobacterium fabrum str C58
Subsystem of AGORA2 Agrobacterium fabrum str C58, a genome-scale metabolic model of Agrobacterium fabrum str C58, version 2.01. It holds 5 reactions and 12 genes.

1. 2-dehydro-3-deoxygalactonokinase (DDGALK), EC 2.7.1.58
   2-Dehydro-3-deoxy-D-galactonate + ATP => 2-Dehydro-3-deoxy-D-galactonate 6-phosphate + ADP + H+  (cytosol)
   Genes: ATU_RS03470 [Atu0704] or ATU_RS26060 [Atu5456]

2. 2-dehydro-3-deoxy-6-phosphogalactonate aldolase (DDPGALA), EC 4.1.2.21
   2-Dehydro-3-deoxy-D-galactonate 6-phosphate <=> Glyceraldehyde 3-phosphate + Pyruvate  (cytosol)
   Genes: ATU_RS03465 [Atu0703]

3. UTP-Glucose-1-Phosphate Uridylyltransferase (GALU), EC 2.7.7.9
   D-Glucose 1-phosphate + H+ + UTP <=> Diphosphate + UDPglucose  (cytosol)
   Genes: ATU_RS18920 [Atu4050] or galU [Atu3778]

4. UDPglucose 4-Epimerase (UDPG4E), EC 5.1.3.2
   UDPglucose <=> UDP-D-galactose(2-)  (cytosol)
   Genes: galE [Atu0530] or galE [Atu4166] or ATU_RS22540 [Atu4801] or ATU_RS07985 [Atu1626] or ATU_RS09605 [Atu1965] or ATU_RS18525 [Atu3972] or ATU_RS26095 [Atu5463] or galE [Atu3315]

5. b-galactosidase (LACZ), EC 3.2.1.23
   H2O + Lactose => D-Galactose + D-glucose  (cytosol)
   Genes: ATU_RS21030 [Atu4485]

Genes: ATU_RS03470, ATU_RS26060, ATU_RS03465, ATU_RS18920, galU, ATU_RS21030, galE, ATU_RS22540, ATU_RS07985, ATU_RS09605, ATU_RS18525, ATU_RS26095